# Aminobenzoate degradation - Pseudomonas piscis
KEGG pathway ppii00627
Organism: Pseudomonas piscis (Prokaryotes > Bacteria > other Gammaproteobacteria > Pseudomonas)
Projected from a reference pathway through KEGG orthologs, so not all of it need apply to this organism.
Class: Metabolism > Xenobiotics biodegradation and metabolism

Anthranilate degradation, anthranilate => catechol (module M00637, complete in this genome):
1. Anthranilate => Catechol. Anthranilate + Oxygen + NADH + H+ <=> Catechol + Ammonia + CO2 + NAD+ (R00823, EC 1.14.12.1). Catalysed by anthranilate 1,2-dioxygenase (deaminating, decarboxylating) large subunit: antA (QL104_03765); anthranilate 1,2-dioxygenase (deaminating, decarboxylating) small subunit: antB (QL104_03760); anthranilate 1,2-dioxygenase reductase component: antC (QL104_03755). Alternatively: Anthranilate + Oxygen + NADPH + H+ <=> Catechol + Ammonia + CO2 + NADP+ (R00825, EC 1.14.12.1). Catalysed by anthranilate 1,2-dioxygenase (deaminating, decarboxylating) large subunit: antA; anthranilate 1,2-dioxygenase (deaminating, decarboxylating) small subunit: antB; anthranilate 1,2-dioxygenase reductase component: antC.

Further reactions:
* Phenol => 4-Hydroxybenzoate. 4-Hydroxybenzoate <=> Phenol + CO2 (R01238, EC 4.1.1.61). Catalysed by flavin prenyltransferase: ubiX (QL104_27785).
* Crotonoyl-CoA => (S)-3-Hydroxybutanoyl-CoA. (S)-3-Hydroxybutanoyl-CoA <=> Crotonoyl-CoA + H2O (R03026, EC 4.2.1.17). Catalysed by enoyl-CoA hydratase: QL104_16140.
* Benzonitrile => Benzoate. Benzonitrile + 2 H2O <=> Benzoate + Ammonia (R05591, EC 3.5.5.1). Catalysed by nitrilase: QL104_16630, QL104_27480.
* Benzamide => Benzoate. Benzamide + H2O <=> Benzoate + Ammonia (R05590, EC 3.5.1.4). Catalysed by amidase: QL104_06930, QL104_13900, QL104_27495, QL104_28930.

Modules complete in this genome:
* Anthranilate degradation, anthranilate => catechol (M00637)
